Pathway: Polyketide sugar unit biosynthesis - Microbacterium terricola
KEGG pathway mtec00523
Organism: Microbacterium terricola (Prokaryotes > Bacteria > Actinomycetota > Microbacterium)
Derived from the reference map by orthology, which does not show that the pathway is active here.
Only part of this genome's gene assignments is listed here.
Class: Metabolism > Metabolism of terpenoids and polyketides

dTDP-L-Rha biosynthesis, Glc-1P => dTDP-L-Rha (module M00793, complete in this genome)
Step 1: D-Glucose 1-phosphate => dTDP-glucose. dTTP + D-Glucose 1-phosphate <=> Diphosphate + dTDP-glucose (R02328, EC 2.7.7.24). Catalysed by glucose-1-phosphate thymidylyltransferase: rfbA (OAU46_11125).
Step 2: dTDP-glucose => dTDP-4-oxo-6-deoxy-D-glucose. dTDP-glucose <=> dTDP-4-oxo-6-deoxy-D-glucose + H2O (R06513, EC 4.2.1.46). Catalysed by dTDP-glucose 4,6-dehydratase: rfbB (OAU46_11130).
Step 3: dTDP-4-oxo-6-deoxy-D-glucose <=> dTDP-4-dehydro-beta-L-rhamnose (R06514, EC 5.1.3.13). Catalysed by dTDP-4-dehydrorhamnose 3,5-epimerase/reductase: rfbD (OAU46_11135).
Step 4: dTDP-4-dehydro-beta-L-rhamnose => dTDP-L-rhamnose. dTDP-L-rhamnose + NADP+ <=> dTDP-4-dehydro-beta-L-rhamnose + NADPH + H+ (R02777, EC 1.1.1.133). Catalysed by dTDP-4-dehydrorhamnose 3,5-epimerase/reductase: rfbD.

Modules complete in this genome
- dTDP-L-Rha biosynthesis, Glc-1P => dTDP-L-Rha (M00793)
